# Base excision repair - Cellulomonas sp. H30R-01
KEGG pathway celh03410
Organism: Cellulomonas sp. H30R-01 (Prokaryotes > Bacteria > Actinomycetota > Cellulomonas)
Genes are placed on KEGG's reference pathway by orthology. The organism may not use every step.
Class: Genetic Information Processing > Replication and repair

Genes:
  nth (GXP71_14205): endonuclease III [K10773; EC 3.2.2.-, 4.2.99.18]
  GXP71_19580: uracil-DNA glycosylase [K03648; EC 3.2.2.27]
  GXP71_14805: A/G-specific adenine glycosylase [K03575; EC 3.2.2.31]
  GXP71_05145: DNA-3-methyladenine glycosylase [K03652; EC 3.2.2.21]
  GXP71_04410: Fpg/Nei family DNA glycosylase [K10563; EC 3.2.2.23, 4.2.99.18]
  mutM (GXP71_09355): bifunctional DNA-formamidopyrimidine glycosylase/DNA-(apurinic or apyrimidinic site) lyase [K10563; EC 3.2.2.23, 4.2.99.18]
  GXP71_04600: Fpg/Nei family DNA glycosylase [K05522; EC 3.2.2.-, 4.2.99.18]
  GXP71_14560: Fpg/Nei family DNA glycosylase [K05522; EC 3.2.2.-, 4.2.99.18]
  GXP71_10170: DNA-3-methyladenine glycosylase 2 family protein [K13529; EC 3.2.2.21]
  GXP71_15815: DNA-3-methyladenine glycosylase I [K01246; EC 3.2.2.20]
  GXP71_15685: uracil-DNA glycosylase [K21929; EC 3.2.2.27]
  GXP71_10635: exodeoxyribonuclease III [K01142; EC 3.1.11.2]
  xth (GXP71_14910): exodeoxyribonuclease III [K01142; EC 3.1.11.2]
  GXP71_07355: deoxyribonuclease IV [K01151; EC 3.1.21.2]
  polA (GXP71_06095): DNA polymerase I [K02335; EC 2.7.7.7]
